Pathway: Streptomycin biosynthesis - Thermotoga maritima MSB8
KEGG pathway tmi00521
Organism: Thermotoga maritima MSB8 (Prokaryotes > Bacteria > Thermotogota > Thermotoga)
Projected from a reference pathway through KEGG orthologs, so not all of it need apply to this organism.
Class: Metabolism > Biosynthesis of other secondary metabolites

Streptomycin is an aminocyclitol-aminoglycoside antibiotic produced by Streptomyces griseus. Streptomycin consists of aminocyclitol (streptidine), 6-deoxyhexose (streptose), and N-methyl-L-glucosamine moieties, which are formed by independent biosynthetic pathways. All of the moieties are derived from D-glucose. The streptidine moiety is synthesized via myo-inositol, which is then oxidized at C-1 and transaminated to give scyllo-inosamine. After phosphorylation, the compound is transamidinated by arginine. The same procedure is repeated at the C-3 position. The streptose moiety is made from D-glucose via a dTDP-glucose pathway. The exact biosynthetic route for the N-methyl-L-glucosamine moiety is unknown, though the biosynthetic gene cluster have been proposed.

Reactions
D-Glucose 1-phosphate => dTDP-glucose. dTTP + D-Glucose 1-phosphate <=> Diphosphate + dTDP-glucose (R02328, EC 2.7.7.24). Catalysed by glucose-1-phosphate thymidylyltransferase: THEMA_00325.
D-Glucose 6-phosphate <=> 1D-myo-Inositol 3-phosphate (R07324, EC 5.5.1.4). Catalysed by myo-inositol-1-phosphate synthase: THEMA_07215.
1D-myo-Inositol 3-phosphate => myo-Inositol. 1D-myo-Inositol 3-phosphate + H2O <=> myo-Inositol + Orthophosphate (R01187, EC 3.1.3.25). Catalysed by myo-inositol-1(or 4)-monophosphatase: THEMA_07245.
myo-Inositol => 2,4,6/3,5-Pentahydroxycyclohexanone. myo-Inositol + NAD+ <=> 2,4,6/3,5-Pentahydroxycyclohexanone + NADH + H+ (R01183, EC 1.1.1.18). Catalysed by myo-inositol 2-dehydrogenase / D-chiro-inositol 1-dehydrogenase: THEMA_02655.
D-Glucose => D-Glucose 6-phosphate. ATP + D-Glucose <=> ADP + D-Glucose 6-phosphate (R00299, EC 2.7.1.2). Catalysed by glucokinase: THEMA_06955.
